Glyoxylate and dicarboxylate metabolism - Enterococcus gallinarum
KEGG pathway ega00630
Organism: Enterococcus gallinarum (Prokaryotes > Bacteria > Bacilli > Enterococcus)
Projected from a reference pathway through KEGG orthologs, so not all of it need apply to this organism.
Class: Metabolism > Carbohydrate metabolism

Reactions:
(R)-3-Hydroxybutanoyl-CoA => Crotonoyl-CoA. (R)-3-Hydroxybutanoyl-CoA <=> Crotonoyl-CoA + H2O (R03027, EC 4.2.1.55). Catalysed by 3-hydroxybutyryl-CoA dehydratase: AL523_14170.
2-Phosphoglycolate => Glycolate. 2-Phosphoglycolate + H2O <=> Glycolate + Orthophosphate (R01334, EC 3.1.3.18). Catalysed by phosphoglycolate phosphatase: AL523_08275, AL523_08675.
Hydrogen peroxide => Oxygen. 2 Hydrogen peroxide <=> Oxygen + 2 H2O (R00009, EC 1.11.1.6). Catalysed by catalase: AL523_05975.
Glycine => L-Serine. 5,10-Methylenetetrahydrofolate + Glycine + H2O <=> Tetrahydrofolate + L-Serine (R00945, EC 2.1.2.1). Catalysed by glycine hydroxymethyltransferase: glyA (AL523_02815).
Hydroxypyruvate => D-Glycerate. D-Glycerate + NAD+ <=> Hydroxypyruvate + NADH + H+ (R01388, EC 1.1.1.29). Catalysed by glycerate dehydrogenase: AL523_16580.
Glycine => Ammonia. Glycine + Tetrahydrofolate + NAD+ <=> 5,10-Methylenetetrahydrofolate + Ammonia + CO2 + NADH + H+ (R01221, EC 1.4.1.27). Catalysed by dihydrolipoyl dehydrogenase: lpdA (AL523_11980); glycine cleavage system H protein: AL523_02745.
Acetyl-CoA + Oxaloacetate <=> Citrate. Citrate + CoA <=> Acetyl-CoA + H2O + Oxaloacetate (R00351, EC 2.3.3.5). Catalysed by 2-methylcitrate synthase: AL523_06715.
Citrate <=> cis-Aconitate. Citrate <=> cis-Aconitate + H2O (R01325, EC 4.2.1.3). Catalysed by aconitate hydratase A / 2-methylisocitrate dehydratase: acnA (AL523_06710).
cis-Aconitate <=> Isocitrate. Isocitrate <=> cis-Aconitate + H2O (R01900, EC 4.2.1.3). Catalysed by aconitate hydratase A / 2-methylisocitrate dehydratase: acnA.
Glycolate <=> Glyoxylate. Glycolate + NAD+ <=> Glyoxylate + NADH + H+ (R00717, EC 1.1.1.29). Catalysed by glycerate dehydrogenase: AL523_16580.
L-Glutamate => L-Glutamine. ATP + L-Glutamate + Ammonia <=> ADP + Orthophosphate + L-Glutamine (R00253, EC 6.3.1.2). Catalysed by glutamine synthetase: glnA (AL523_08480).
D-Glycerate => 2-Phospho-D-glycerate. D-Glycerate + ATP <=> 2-Phospho-D-glycerate + ADP (R08572, EC 2.7.1.165). Catalysed by glycerate 2-kinase: AL523_15435.
4-Hydroxy-2-oxoglutarate <=> Pyruvate + Glyoxylate (R00470, EC 4.1.3.42). Catalysed by 2-dehydro-3-deoxyphosphogluconate aldolase / (4S)-4-hydroxy-2-oxoglutarate aldolase: AL523_14005, AL523_11640, AL523_01440.
Ethylene glycol <=> Glycolaldehyde. Ethylene glycol + NAD+ <=> Glycolaldehyde + NADH + H+ (R01781, EC 1.1.1.77). Catalysed by lactaldehyde reductase: AL523_00120.
